A KEGG organism pathway
Organism: Cellulosimicrobium sp. TH-20 (Prokaryotes > Bacteria > Actinomycetota > Cellulosimicrobium)
Derived from the reference map by orthology, which does not show that the pathway is active here.

## Reaction sequence 1
(1) L-Serine => O-Acetyl-L-serine. L-Serine + Acetyl-CoA <=> O-Acetyl-L-serine + CoA (R00586, EC 2.3.1.30). Catalysed by serine O-acetyltransferase: B8281_15320.
(2) O-Acetyl-L-serine + Hydrogen sulfide => L-Cysteine. O-Acetyl-L-serine + Hydrogen sulfide <=> L-Cysteine + Acetate (R00897, EC 2.5.1.47). Catalysed by cysteine synthase: B8281_15315.

## Reaction sequence 2 (genes listed for only part of it)
(1) Sulfate <=> Adenylyl sulfate. ATP + Sulfate <=> Diphosphate + Adenylyl sulfate (R00529, EC 2.7.7.4). Catalysed by sulfate adenylyltransferase subunit 1: B8281_17240; sulfate adenylyltransferase subunit 2: B8281_17235.
(2) Adenylyl sulfate => 3'-Phosphoadenylyl sulfate. Reaction R00509. No gene is listed for this step.
(3) 3'-Phosphoadenylyl sulfate => Sulfite. Thioredoxin + 3'-Phosphoadenylyl sulfate <=> Thioredoxin disulfide + Sulfite + Adenosine 3',5'-bisphosphate (R02021, EC 1.8.4.8). Catalysed by phosphoadenosine phosphosulfate reductase: B8281_17230.
(4) Sulfite <=> Hydrogen sulfide. Hydrogen sulfide + 6 Oxidized ferredoxin + 3 H2O <=> Sulfite + 6 Reduced ferredoxin + 6 H+ (R00859, EC 1.8.7.1). Catalysed by sulfite reductase (ferredoxin): B8281_17225.

## Further reactions
  Thiosulfate => Tetrathionate. 2 Thiosulfate + Decylubiquinone <=> Tetrathionate + Decylubiquinol (R07177, EC 1.8.5.2). Catalysed by thiosulfate dehydrogenase (quinone) large subunit: B8281_04975, B8281_09800.
  O-Succinyl-L-homoserine + Hydrogen sulfide => Succinate + L-Homocysteine. O-Succinyl-L-homoserine + Hydrogen sulfide <=> L-Homocysteine + Succinate (R01288, EC 2.5.1.48, 2.5.1.-). Catalysed by cystathionine gamma-synthase: B8281_10230, B8281_08480; O-succinylhomoserine sulfhydrylase: B8281_00980.
  Hydrogen sulfide => Polysulfide. n Hydrogen sulfide + n Quinone <=> Polysulfide + n Hydroquinone (R10152, EC 1.8.5.4). Catalysed by sulfide:quinone oxidoreductase: B8281_12810.
  Thiosulfate => Sulfite. Thiosulfate + Cyanide ion <=> Sulfite + Thiocyanate (R01931, EC 2.8.1.1). Catalysed by thiosulfate/3-mercaptopyruvate sulfurtransferase: B8281_16685, B8281_17445.
  L-Homoserine => O-Succinyl-L-homoserine. Succinyl-CoA + L-Homoserine <=> CoA + O-Succinyl-L-homoserine (R01777, EC 2.3.1.46). Catalysed by homoserine O-acetyltransferase/O-succinyltransferase: B8281_07180.
  Alkanesulfonate => Sulfite. Alkanesulfonate + Reduced FMN + Oxygen <=> Aldehyde + FMN + Sulfite + H2O (R07210, EC 1.14.14.5). Catalysed by FMN reductase: B8281_13135, B8281_00750; alkanesulfonate monooxygenase: B8281_00030, B8281_00805, B8281_18985.
  Methanesulfonic acid => Sulfite. Methanesulfonic acid + Reduced FMN + Oxygen <=> FMN + Sulfite + H2O + Formaldehyde (R10206, EC 1.14.14.34, 1.14.14.5). Catalysed by FMN reductase: B8281_13135, B8281_00750; alkanesulfonate monooxygenase: B8281_00030, B8281_00805, B8281_18985.

## Other genes on the map
  B8281_00655: sulfate ABC transporter substrate-binding protein [K23163]
  B8281_00660: sulfate ABC transporter permease subunit CysT [K02046]
  B8281_00665: sulfate ABC transporter [K02047]
  B8281_00670: sulfate ABC transporter ATP-binding protein [K02045; EC 7.3.2.3]
  B8281_00050: ABC transporter [K15553]
  B8281_19005: ABC transporter [K15553]
  B8281_00045: ABC transporter permease [K15554]
  B8281_19000: ABC transporter permease [K15554]
  B8281_00040: sulfonate ABC transporter ATP-binding protein [K15555; EC 7.6.2.14]
  B8281_18995: sulfonate ABC transporter ATP-binding protein [K15555; EC 7.6.2.14]

This pathway is Sulfur metabolism - Cellulosimicrobium sp. TH-20.
KEGG pathway cet00920
Class: Metabolism > Energy metabolism

## Modules complete in this genome
  Cysteine biosynthesis, serine => cysteine (M00021)
